Organism: Asticcacaulis benevestitus DSM 16100 = ATCC BAA-896. Proteins placed by automatic annotation (unreviewed entries).

Sub-pathway: (R)-pantoate from 3-methyl-2-oxobutanoate
Step 1 of 2: 3-methyl-2-oxobutanoate hydroxymethyltransferase (EC 2.1.2.11). Genes: panB (ABENE_02480, V4PK81)
  (6R)-5,10-methylene-5,6,7,8-tetrahydrofolate + 3-methyl-2-oxobutanoate + H2O = 2-dehydropantoate + (6S)-5,6,7,8-tetrahydrofolate [RHEA:11824]

Sub-pathway: beta-alanine from L-aspartate
Step 1 of 1: aspartate 1-decarboxylase (EC 4.1.1.11). Genes: panD (ABENE_05250, V4RRC6)
  L-aspartate + H(+) = beta-alanine + CO2 [RHEA:19497]

Sub-pathway: (R)-pantothenate from (R)-pantoate and beta-alanine
Step 1 of 1: pantoate--beta-alanine ligase (AMP-forming) (EC 6.3.2.1). Genes: panC (ABENE_21640, V4P3C9)
  (R)-pantoate + beta-alanine + ATP = (R)-pantothenate + AMP + diphosphate + H(+) [RHEA:10912]

Pathway: (R)-pantothenate biosynthesis (cofactor biosynthesis) in Asticcacaulis benevestitus DSM 16100 = ATCC BAA-896.
